Target: Cebpe
Organism: Mus musculus (translated from human by orthology)
Evidence: text mining, prediction, high-throughput screens or automatic expansion of pathway diagrams; not curated as such by hand
Identifier: Q6PZD9
Protein name: CCAAT/enhancer-binding protein epsilon

Text-mined or predicted regulation:
Gsk3b (Glycogen synthase kinase-3 beta) acts on Cebpe [NetworKIN; PMID 17570479]
Cebpe (CCAAT/enhancer-binding protein epsilon) induces transcription of Cebpe [ExTRI; PMID 10330422, 11438745, 12032776]
Spi1 (Transcription factor PU.1) induces transcription of Cebpe [ExTRI, GEREDB; PMID 12032776, 17562868]
Atf4 (Cyclic AMP-dependent transcription factor ATF-4) induces transcription of Cebpe [ExTRI; PMID 17347301]
Cebpb (CCAAT/enhancer-binding protein beta) induces transcription of Cebpe [GEREDB; PMID 11929766]
Myc (Myc proto-oncogene protein) represses transcription of Cebpe [GEREDB; PMID 11493431]
Transcription factors without a cited paper, each regulates transcription of Cebpe: Ctcf [ENCODE-proximal, PAZAR, DoRothEA confidence D]; E2f1, Ets1, Fos, Foxa1, Hnf4a, Runx1, Tfap2c [PAZAR, DoRothEA confidence D]; Lyl1, Zfp110, Zfp369 [ReMap, DoRothEA confidence D]; Rad21, Tal1 [ENCODE-proximal]